A KEGG organism pathway
Organism: Pseudomonas koreensis (Prokaryotes > Bacteria > other Gammaproteobacteria > Pseudomonas)
Genes are placed on KEGG's reference pathway by orthology. The organism may not use every step.

[Reaction sequence 1 (genes listed for only part of it)]
Step 1: Sulfur-carrier protein => Adenylyl-[sulfur-carrier protein]. Reaction R07459. No gene is listed for this step.
Step 2: Adenylyl-[sulfur-carrier protein] => Thiocarboxy-[sulfur-carrier protein]. [Enzyme]-S-sulfanylcysteine + Adenylyl-[sulfur-carrier protein] + Reduced acceptor <=> AMP + Thiocarboxy-[sulfur-carrier protein] + [Enzyme]-cysteine + Acceptor (R07461, EC 2.8.1.4). Catalysed by tRNA uracil 4-sulfurtransferase: AYO71_04510.
Step 3: New starting compound: Glycine => Iminoglycine. Glycine + Oxygen <=> Iminoglycine + Hydrogen peroxide (R07463, EC 1.4.3.19). Catalysed by glycine oxidase: AYO71_26110.
Step 4: 1-Deoxy-D-xylulose 5-phosphate + Iminoglycine + Thiocarboxy-[sulfur-carrier protein] => 2-[(2R,5Z)-2-Carboxy-4-methylthiazol-5(2H)-ylidene]ethyl phosphate. 1-Deoxy-D-xylulose 5-phosphate + Iminoglycine + Thiocarboxy-[sulfur-carrier protein] <=> 2-[(2R,5Z)-2-Carboxy-4-methylthiazol-5(2H)-ylidene]ethyl phosphate + Sulfur-carrier protein + 2 H2O (R10247, EC 2.8.1.10). Catalysed by thiazole synthase: AYO71_01875.
Step 5: 2-[(2R,5Z)-2-Carboxy-4-methylthiazol-5(2H)-ylidene]ethyl phosphate => 2-(2-Carboxy-4-methylthiazol-5-yl)ethyl phosphate. Reaction R09977. No gene is listed for this step.
Step 6: New starting compound: Aminoimidazole ribotide => 4-Amino-2-methyl-5-(phosphooxymethyl)pyrimidine. Aminoimidazole ribotide + S-Adenosyl-L-methionine <=> 4-Amino-2-methyl-5-(phosphooxymethyl)pyrimidine + 5'-Deoxyadenosine + L-Methionine + Formate + CO (R03472, EC 4.1.99.17). Catalysed by phosphomethylpyrimidine synthase: AYO71_05215.
Step 7: 4-Amino-2-methyl-5-(phosphooxymethyl)pyrimidine => 4-Amino-5-hydroxymethyl-2-methylpyrimidine diphosphate. ATP + 4-Amino-2-methyl-5-(phosphooxymethyl)pyrimidine <=> ADP + 4-Amino-5-hydroxymethyl-2-methylpyrimidine diphosphate (R04509, EC 2.7.4.7). Catalysed by hydroxymethylpyrimidine/phosphomethylpyrimidine kinase: AYO71_26580.
Step 8: 4-Amino-5-hydroxymethyl-2-methylpyrimidine diphosphate + 2-(2-Carboxy-4-methylthiazol-5-yl)ethyl phosphate => Thiamin monophosphate. 4-Amino-5-hydroxymethyl-2-methylpyrimidine diphosphate + 2-(2-Carboxy-4-methylthiazol-5-yl)ethyl phosphate <=> Thiamin monophosphate + Diphosphate + CO2 (R10712, EC 2.5.1.3). Catalysed by thiamine-phosphate pyrophosphorylase: AYO71_26585.
Step 9: Thiamin monophosphate => Thiamin diphosphate. ATP + Thiamin monophosphate <=> ADP + Thiamin diphosphate (R00617, EC 2.7.4.16). Catalysed by thiamine-monophosphate kinase: AYO71_26935.

[Reaction sequence 2 (genes listed for only part of it)]
Step 1: 5-(2-Hydroxyethyl)-4-methylthiazole => 4-Methyl-5-(2-phosphooxyethyl)thiazole. Reaction R04448. No gene is listed for this step.
Step 2: New starting compound: 4-Amino-5-hydroxymethyl-2-methylpyrimidine => 4-Amino-2-methyl-5-(phosphooxymethyl)pyrimidine. ATP + 4-Amino-5-hydroxymethyl-2-methylpyrimidine <=> ADP + 4-Amino-2-methyl-5-(phosphooxymethyl)pyrimidine (R03471, EC 2.7.1.49). Catalysed by hydroxymethylpyrimidine/phosphomethylpyrimidine kinase: AYO71_26580.
Step 3: 4-Amino-2-methyl-5-(phosphooxymethyl)pyrimidine => 4-Amino-5-hydroxymethyl-2-methylpyrimidine diphosphate. Reaction R04509 (AYO71_26580), as in step 7 of reaction sequence 1.
Step 4: 4-Amino-5-hydroxymethyl-2-methylpyrimidine diphosphate + 4-Methyl-5-(2-phosphooxyethyl)thiazole => Thiamin monophosphate. 4-Amino-5-hydroxymethyl-2-methylpyrimidine diphosphate + 4-Methyl-5-(2-phosphooxyethyl)thiazole <=> Diphosphate + Thiamin monophosphate (R03223, EC 2.5.1.3). Catalysed by thiamine-phosphate pyrophosphorylase: AYO71_26585.

[Further reactions]
* Thiamin monophosphate => Thiamine. Thiamin monophosphate + H2O <=> Thiamine + Orthophosphate (R02135, EC 3.1.3.100). Catalysed by ribosome biogenesis GTPase / thiamine phosphate phosphatase: AYO71_05335.
* Thiamin diphosphate => Thiamin monophosphate. Thiamin diphosphate + H2O <=> Thiamin monophosphate + Orthophosphate (R00615, EC 3.6.1.-). Catalysed by ribosome biogenesis GTPase / thiamine phosphate phosphatase: AYO71_05335.
* Thiamin diphosphate => Thiamin triphosphate. Thiamin diphosphate + ADP <=> Thiamin triphosphate + AMP (R11319, EC 2.7.4.3). Catalysed by adenylate kinase: AYO71_08100.
* D-Glyceraldehyde 3-phosphate + Pyruvate => 1-Deoxy-D-xylulose 5-phosphate. Pyruvate + D-Glyceraldehyde 3-phosphate <=> 1-Deoxy-D-xylulose 5-phosphate + CO2 (R05636, EC 2.2.1.7). Catalysed by 1-deoxy-D-xylulose-5-phosphate synthase: AYO71_26900.
* [Enzyme]-cysteine + L-Cysteine => [Enzyme]-S-sulfanylcysteine. [Enzyme]-cysteine + L-Cysteine <=> [Enzyme]-S-sulfanylcysteine + L-Alanine (R07460, EC 2.8.1.7). Catalysed by cysteine desulfurase: AYO71_21395, AYO71_24990.

Name of this pathway: Thiamine metabolism - Pseudomonas koreensis
KEGG pathway pkr00730
Class: Metabolism > Metabolism of cofactors and vitamins
